Organism: Corynebacterium glyciniphilum AJ 3170. Proteins placed by automatic annotation (unreviewed entries).

Sub-pathway: (S)-dihydroorotate from bicarbonate
Step 1 of 3: carbamoyl-phosphate synthase (glutamine-hydrolyzing) (EC 6.3.5.5); glutaminase (EC 3.5.1.2). Genes: carA (CGLY_08330, X5EBU9)
  hydrogencarbonate + L-glutamine + 2 ATP + H2O = carbamoyl phosphate + L-glutamate + 2 ADP + phosphate + 2 H(+) [RHEA:18633]
  L-glutamine + H2O = L-glutamate + NH4(+) [RHEA:15889]
Step 1 of 3: carbamoyl-phosphate synthase (glutamine-hydrolyzing) (EC 6.3.5.5); carbamoyl-phosphate synthase (ammonia) (EC 6.3.4.16). Genes: carB (CGLY_08335, X5DTV9)
  hydrogencarbonate + L-glutamine + 2 ATP + H2O = carbamoyl phosphate + L-glutamate + 2 ADP + phosphate + 2 H(+) [RHEA:18633]
  hydrogencarbonate + NH4(+) + 2 ATP = carbamoyl phosphate + 2 ADP + phosphate + 2 H(+) [RHEA:18029]
Step 2 of 3: aspartate carbamoyltransferase (EC 2.1.3.2). Genes: pyrB (CGLY_08320, X5DS46)
  carbamoyl phosphate + L-aspartate = N-carbamoyl-L-aspartate + phosphate + H(+) [RHEA:20013]
Step 3 of 3: dihydroorotase (EC 3.5.2.3). Genes: pyrC (CGLY_08325, X5E9K4)
  (S)-dihydroorotate + H2O = N-carbamoyl-L-aspartate + H(+) [RHEA:24296]

Sub-pathway: orotate from (S)-dihydroorotate (quinone route)
Step 1 of 1: dihydroorotate dehydrogenase (quinone) (EC 1.3.5.2). Genes: pyrD (CGLY_08640, X5DM22)
  (S)-dihydroorotate + a quinone = orotate + a quinol [RHEA:30187]

Sub-pathway: UMP from orotate
Step 1 of 2: orotate phosphoribosyltransferase (EC 2.4.2.10). Genes: pyrE (CGLY_14385, X5DQ39)
  orotidine 5'-phosphate + diphosphate = orotate + 5-phospho-alpha-D-ribose 1-diphosphate [RHEA:10380]
Step 2 of 2: orotidine-5'-phosphate decarboxylase (EC 4.1.1.23). Genes: pyrF (CGLY_08340, X5DLW6)
  orotidine 5'-phosphate + H(+) = UMP + CO2 [RHEA:11596]

Pathway: UMP biosynthesis via de novo pathway (pyrimidine metabolism) in Corynebacterium glyciniphilum AJ 3170.
